MapMan bin: Protein modification > phosphorylation > protein serine/threonine phosphatase superfamily > PPP Fe-Zn-dependent phosphatase families > PP6-class phosphatase
Species: Cucumis sativus L.
Database: MapMan bin assignment (PLAZA 5.0)
Identifier: 18.4.25.1.5
Parent bin: Protein modification > phosphorylation > protein serine/threonine phosphatase superfamily > PPP Fe-Zn-dependent phosphatase families

Genes assigned to this bin (1):
- CsaV3_5G029130
